Organism: Natrarchaeobius oligotrophus. Proteins placed by automatic annotation (unreviewed entries).

Sub-pathway: biotin from 7,8-diaminononanoate
Step 1 of 2: dethiobiotin synthase (EC 6.3.3.3). Genes: bioD (EA472_19980, A0A3N6M4C5)
  (7R,8S)-7,8-diammoniononanoate + CO2 + ATP = (4R,5S)-dethiobiotin + ADP + phosphate + 3 H(+) [RHEA:15805]
Step 2 of 2: biotin synthase (EC 2.8.1.6). Genes: bioB (EA472_19995, A0A3N6PBX4)
  (4R,5S)-dethiobiotin + (sulfur carrier)-SH + 2 reduced [2Fe-2S]-[ferredoxin] + 2 S-adenosyl-L-methionine = (sulfur carrier)-H + biotin + 2 5'-deoxyadenosine + 2 L-methionine + 2 oxidized [2Fe-2S]-[ferredoxin] [RHEA:22060]

Pathway: biotin biosynthesis (cofactor biosynthesis) in Natrarchaeobius oligotrophus.
